Glycoside Hydrolase family GH130_7

CAZy family.
Mechanism: Inverting e
3D Structure Status: 5-fold β-propeller
Note: Created after Senoura et al. (2011) BBRC 408, 701-706 [PMID: 21539815].

Activities (name, then the residues and bonds around the reacting bond, then the reactant):
EC 2.4.1.281: b-1,4-mannosyl-glucose phosphorylase [bDManp 1,4 DGlcp] aPi
Characterized enzymes:
β-1,4-mannosylglucose phosphorylase (U1; MH0431_GL0150624), EC 2.4.1.281 - uncultured bacterium; GenBank CAH1385115.1